Nuclear events mediated by NFE2L2

Organism: Dictyostelium discoideum
Source: Reactome R-DDI-9759194

Inferred computationally, by protein orthology, from the curated human pathway; names of forms and residue numbers follow that pathway's proteins.

Part of: KEAP1-NFE2L2 pathway
Child pathways:
- NFE2L2 regulating anti-oxidant/detoxification enzymes

References, PMID: 32284348

Members (sub-pathways included) (1): prdx4